Organism: Verticillium alfalfae VaMs.102. Proteins placed by automatic annotation (unreviewed entries).

Other members. Genes: VDBG_07968 (C9SSU3)

Pathway: L-alanine degradation via transaminase pathway (amino-acid degradation) in Verticillium alfalfae VaMs.102.
